One subsystem of AGORA2 Roseburia faecis M72, a genome-scale metabolic model of Roseburia faecis M72, version 2.01: 5 reactions and 5 genes.

1. Coproporphyrinogen Oxidase (O2 Required), EC 1.3.3.3
   Coproporphyrinogen III + 2 H+ + O2 → 2 CO2 + 2 H2O + Protoporphyrinogen IX  (cytosol)
   Genes: M72_RS10895
   Rhea 18260; KEGG R03220; MetaNetX MNXR96880

2. glutamate-1-semialdehyde aminotransferase, EC 5.4.3.8
   L-Glutamate 1-semialdehyde ⇌ 5-Amino-4-oxopentanoate  (cytosol)
   Genes: M72_RS13930
   MetaNetX MNXR2422

3. Porphobilinogen Synthase, EC 4.2.1.24
   2 5-Amino-4-oxopentanoate → 2 H2O + H+ + Porphobilinogen  (cytosol)
   Genes: M72_RS13935
   Rhea 24067; KEGG R00036; MetaNetX MNXR103095

4. Hydroxymethylbilane Synthase, EC 2.5.1.61, 4.3.1.8
   H2O + 4 Porphobilinogen → Hydroxymethylbilane + 4 Ammonium  (cytosol)
   Genes: M72_RS13920
   Rhea 13188; KEGG R00084; MetaNetX MNXR100658

5. Uroporphyrinogen-Iii Synthase, EC 4.2.1.75
   Hydroxymethylbilane → H2O + Uroporphyrinogen III  (cytosol)
   Genes: M72_RS13915
   KEGG R03165; MetaNetX MNXR105139

Subsystem: Heme synthesis